Organism: Vitis vinifera

Inferred computationally, by protein orthology, from the curated rice pathway; names of forms and residue numbers follow that pathway's proteins.

Steps (the source gives no order; links and order are inferred where one step's product is used by another):

(1) Influx of Al3+
Reaction: Al3+ [extracellular region] => Al3+ [cytosol]
Catalysed by: Homologues of NRAMP1 [plasma membrane], aluminum ion transmembrane transporter activity
Where:
  Al3+ = aluminium(3+)
  Homologues of NRAMP1 = any of Vitvi18g00242, Vitvi18g00241
Next: step 2

(2) Sequesteration of Al
Reaction: Al3+ [cytosol] => Al3+ [plant-type vacuole lumen]
Catalysed by: Homologues of ALS1 [plant-type vacuole membrane], ABC-type transporter activity
Where:
  Homologues of ALS1 = any of Vitvi14g02934, Vitvi14g02935

(3) Efflux of UDP-Glucose
Reaction: UDP-Glc [cytosol] => UDP-Glc [extracellular region]
Catalysed by: STAR1:STAR2 [plasma membrane], UDP-glucose transmembrane transporter activity
Where:
  UDP-Glc = UDP-alpha-D-glucose(2-)
  STAR1:STAR2 = complex of Vitvi11g01198, Vitvi08g01117

(4) Influx of Mg++
Reaction: Mg2+ [extracellular region] => Mg2+ [cytosol]
Catalysed by: Vitvi07g01959 [plasma membrane], magnesium ion transmembrane transporter activity

(5) Efflux of citrate
Reaction: CIT [cytosol] => CIT [extracellular region]
Catalysed by: Homologues of FRDL2 [plasma membrane], citrate transmembrane transporter activity
Where:
  CIT = citrate(3-)
  Homologues of FRDL2 = any of Vitvi08g01879, Vitvi13g01734, Vitvi06g00216, Vitvi13g01735

Participating genes (11): Vitvi06g00216, Vitvi07g01959, Vitvi08g01117, Vitvi08g01879, Vitvi11g01198, Vitvi13g01734, Vitvi13g01735, Vitvi14g02934, Vitvi14g02935, Vitvi18g00241, Vitvi18g00242

These steps make up the pathway: Response to Aluminum stress
Plant Reactome R-VVN-9639136; GO: response to aluminum ion (GO:0010044)

Part of: Response to heavy metals